EMBL GEMs Clostridium glycyrrhizinilyticum JCM 13369: Tyrosine, Tryptophan, and Phenylalanine Metabolism
Organism: Clostridium glycyrrhizinilyticum JCM 13369
20 reactions and 19 genes.
The model file names no subsystems; reactions are grouped by the subsystem or pathway that their identifiers have in BiGG, VMH, KEGG or MetaCyc, so a group may be only a fragment of its pathway.

- D-Erythrose 4-phosphate + H2O + Phosphoenolpyruvate => 2-Dehydro-3-deoxy-D-arabino-heptonate 7-phosphate + Phosphate in the cytosol. 3-deoxy-D-arabino-heptulosonate 7-phosphate synthetase (EC 2.5.1.54), encoded by ACZ42O_RS09815.
- 2-Dehydro-3-deoxy-D-arabino-heptonate 7-phosphate => 3-Dehydroquinate + Phosphate in the cytosol. 3-dehydroquinate synthase (EC 4.2.3.4), encoded by aroB.
- 3-Dehydroquinate => 3-Dehydroshikimate + H2O in the cytosol. 3-dehydroquinate dehydratase, irreversible (EC 4.2.1.10), encoded by aroD.
- 3-Dehydroshikimate + H+ + NADPH <=> NADP+ + Shikimate in the cytosol. Shikimate dehydrogenase (EC 1.1.1.282), encoded by ACZ42O_RS09990.
- ATP + Shikimate => ADP + H+ + Shikimate 5-phosphate in the cytosol. Shikimate kinase (EC 2.7.1.71), encoded by ACZ42O_RS05255 or ACZ42O_RS02370.
- Phosphoenolpyruvate + Shikimate 5-phosphate <=> 5-O-(1-Carboxyvinyl)-3-phosphoshikimate + Phosphate in the cytosol. 3-phosphoshikimate 1-carboxyvinyltransferase (EC 2.5.1.19), encoded by aroA.
- 5-O-(1-Carboxyvinyl)-3-phosphoshikimate => Chorismate + Phosphate in the cytosol. Chorismate synthase (EC 4.2.3.5), encoded by aroC.
- Chorismate + L-Glutamine => Anthranilate + L-Glutamate + H+ + Pyruvate in the cytosol. Anthranilate synthase (EC 4.1.3.27), encoded by ACZ42O_RS06810.
- Anthranilate + 5-Phospho-alpha-D-ribose 1-diphosphate => Diphosphate + N-(5-Phospho-D-ribosyl)anthranilate in the cytosol. Anthranilate phosphoribosyltransferase (EC 2.4.2.18), encoded by trpD.
- N-(5-Phospho-D-ribosyl)anthranilate => 1-(2-Carboxyphenylamino)-1-deoxy-D-ribulose 5-phosphate in the cytosol. Phosphoribosylanthranilate isomerase (irreversible) (EC 5.3.1.24), encoded by ACZ42O_RS10715.
- 1-(2-Carboxyphenylamino)-1-deoxy-D-ribulose 5-phosphate + H+ => C'-(3-Indolyl)-glycerol 3-phosphate + CO2 + H2O in the cytosol. Indole-3-glycerol-phosphate synthase (EC 4.1.1.48), encoded by trpC.
- C'-(3-Indolyl)-glycerol 3-phosphate => Glyceraldehyde 3-phosphate + Indole in the cytosol. Tryptophan synthase (indoleglycerol phosphate) (EC 4.2.1.20), encoded by trpA.
- 2-Oxoglutarate + L-Phenylalanine <=> L-Glutamate + Phenylpyruvate in the cytosol. Phenylalanine transaminase (EC 2.6.1.9), encoded by ACZ42O_RS11640 or ACZ42O_RS07110 or ACZ42O_RS07655.
- 2-Oxoglutarate + L-Tyrosine <=> 3-(4-Hydroxyphenyl)pyruvate + L-Glutamate in the cytosol. Tyrosine transaminase (EC 2.6.1.1, 2.6.1.5, 2.6.1.57), encoded by ACZ42O_RS11640 or ACZ42O_RS07110 or ACZ42O_RS07655.
- 3-(4-Hydroxyphenyl)pyruvate + CoA + Ferredoxin (oxidized form 4:2) <=> CO2 + H+ + 4 Hydroxyphenylacetyl CoA C29H42N7O18P3S + Ferredoxin (reduced form 4:2) in the cytosol. Indolepyruvate ferredoxin oxidoreductase (hydroxyphenylpyvurate), encoded by ACZ42O_RS07240 and iorA.
- CoA + Phenylpyruvate + Ferredoxin (oxidized form 4:2) <=> CO2 + H+ + Phenylacetyl-CoA + Ferredoxin (reduced form 4:2) in the cytosol. Indolepyruvate ferredoxin oxidoreductase (phenylpyvurate), encoded by ACZ42O_RS07240 and iorA.
- CoA + Indolepyruvate + Ferredoxin (oxidized form 4:2) <=> CO2 + H+ + Ferredoxin (reduced form 4:2) + S-2-(indol-3-yl)acetyl-CoA in the cytosol. Indolepyruvate ferredoxin oxidoreductase, encoded by ACZ42O_RS07240 and iorA.
- Chorismate => Prephenate in the cytosol. Chorismate mutase (EC 5.4.99.5), encoded by pheA.
- NAD+ + Prephenate => 3-(4-Hydroxyphenyl)pyruvate + CO2 + NADH in the cytosol. Prephenate dehydrogenase (EC 1.3.1.12), encoded by aroA.
- H+ + Prephenate => CO2 + H2O + Phenylpyruvate in the cytosol. Prephenate dehydratase (EC 4.2.1.91), encoded by pheA.